Organism: Glycine max
Source: MapMan bin assignment (MapMan store resource 533)

Genes assigned to this bin (6):
LOC100791832, LOC100794210, LOC100796377, LOC100800973, LOC100808261, LOC100808614

MapMan bin: Chromatin organisation > nucleosome remodeling > ISWI chromatin remodeling complexes > ISWI-CDM complex > component DDP
Identifier: 12.4.2.2.1
Parent bin: Chromatin organisation > nucleosome remodeling > ISWI chromatin remodeling complexes > ISWI-CDM complex
